# Glycine, serine and threonine metabolism - Sphingomonas naphthae
KEGG pathway snap00260
Organism: Sphingomonas naphthae (Prokaryotes > Bacteria > Alphaproteobacteria > Sphingomonas)
The steps and any description are KEGG's general ones. This genome's genes are matched to them by orthology.
Class: Metabolism > Amino acid metabolism

## Threonine biosynthesis, aspartate => homoserine => threonine (module M00018, complete in this genome)
(1) L-Aspartate => 4-Phospho-L-aspartate. ATP + L-Aspartate <=> ADP + 4-Phospho-L-aspartate (R00480, EC 2.7.2.4). Catalysed by aspartate kinase: PQ455_08280.
(2) 4-Phospho-L-aspartate => L-Aspartate 4-semialdehyde. L-Aspartate 4-semialdehyde + Orthophosphate + NADP+ <=> 4-Phospho-L-aspartate + NADPH + H+ (R02291, EC 1.2.1.11). Catalysed by aspartate-semialdehyde dehydrogenase: PQ455_05220.
(3) L-Aspartate 4-semialdehyde <=> L-Homoserine. L-Homoserine + NAD+ <=> L-Aspartate 4-semialdehyde + NADH + H+ (R01773, EC 1.1.1.3). Catalysed by homoserine dehydrogenase: PQ455_14405. Alternatively: L-Homoserine + NADP+ <=> L-Aspartate 4-semialdehyde + NADPH + H+ (R01775, EC 1.1.1.3). Catalysed by homoserine dehydrogenase: PQ455_14405.
(4) L-Homoserine => O-Phospho-L-homoserine. ATP + L-Homoserine <=> ADP + O-Phospho-L-homoserine (R01771, EC 2.7.1.39). Catalysed by homoserine kinase type II: thrB (PQ455_09345).
(5) O-Phospho-L-homoserine => L-Threonine. O-Phospho-L-homoserine + H2O <=> L-Threonine + Orthophosphate (R01466, EC 4.2.3.1). Catalysed by threonine synthase: PQ455_09440, thrC (PQ455_15420).

## Serine biosynthesis, glycerate-3P => serine (module M00020, complete in this genome)
(1) 3-Phospho-D-glycerate <=> 3-Phosphonooxypyruvate. 3-Phospho-D-glycerate + NAD+ <=> 3-Phosphonooxypyruvate + NADH + H+ (R01513, EC 1.1.1.95). Catalysed by D-3-phosphoglycerate dehydrogenase / 2-oxoglutarate reductase: serA (PQ455_06940).
(2) 3-Phosphonooxypyruvate <=> O-Phospho-L-serine. O-Phospho-L-serine + 2-Oxoglutarate <=> 3-Phosphonooxypyruvate + L-Glutamate (R04173, EC 2.6.1.52). Catalysed by phosphoserine aminotransferase: PQ455_06935.
(3) O-Phospho-L-serine => L-Serine. O-Phospho-L-serine + H2O <=> L-Serine + Orthophosphate (R00582, EC 3.1.3.3). Catalysed by phosphoserine phosphatase: serB (PQ455_14975).

## Glycine cleavage system (module M00621, complete in this genome)
(1) Glycine + Lipoylprotein <=> [Protein]-S8-aminomethyldihydrolipoyllysine + CO2 (R03425, EC 1.4.4.2). Catalysed by glycine cleavage system P protein (glycine dehydrogenase) subunit 1: gcvPA (PQ455_09265); glycine cleavage system P protein (glycine dehydrogenase) subunit 2: gcvPB (PQ455_09260).
(2) [Protein]-S8-aminomethyldihydrolipoyllysine + Tetrahydrofolate <=> Dihydrolipoylprotein + 5,10-Methylenetetrahydrofolate + Ammonia (R04125, EC 2.1.2.10). Catalysed by glycine cleavage system T protein (aminomethyltransferase): gcvT (PQ455_09275).
(3) Dihydrolipoylprotein => Lipoylprotein. Dihydrolipoylprotein + NAD+ <=> Lipoylprotein + NADH + H+ (R03815, EC 1.8.1.4). Catalysed by dihydrolipoyl dehydrogenase: lpdA (PQ455_02260), lpdA (PQ455_15210).
(4) From the substrate of step 2: Glycine + Tetrahydrofolate => Ammonia + 5,10-Methylenetetrahydrofolate. Glycine + Tetrahydrofolate + NAD+ <=> 5,10-Methylenetetrahydrofolate + Ammonia + CO2 + NADH + H+ (R01221, EC 1.4.1.27). Catalysed by glycine cleavage system P protein (glycine dehydrogenase) subunit 1: gcvPA; glycine cleavage system P protein (glycine dehydrogenase) subunit 2: gcvPB; dihydrolipoyl dehydrogenase: lpdA; glycine cleavage system T protein (aminomethyltransferase): gcvT; glycine cleavage system H protein: gcvH (PQ455_09270).

## Further reactions
  Glycine <=> L-Serine. 5,10-Methylenetetrahydrofolate + Glycine + H2O <=> Tetrahydrofolate + L-Serine (R00945, EC 2.1.2.1). Catalysed by glycine hydroxymethyltransferase: PQ455_05710.
  L-Serine => Pyruvate. L-Serine <=> Pyruvate + Ammonia (R00220, EC 4.3.1.17, 4.3.1.19). Catalysed by L-serine dehydratase: PQ455_17660; threonine dehydratase: PQ455_16345, PQ455_18180.
  L-Threonine <=> Glycine. L-Threonine <=> Glycine + Acetaldehyde (R00751, EC 4.1.2.48). Catalysed by threonine aldolase: PQ455_09360.
  Aminoacetone => Methylglyoxal. Aminoacetone + H2O + Oxygen <=> Methylglyoxal + Ammonia + Hydrogen peroxide (R02529, EC 1.4.3.4). Catalysed by monoamine oxidase: PQ455_01900.
  Glycine => 5-Aminolevulinate. Succinyl-CoA + Glycine <=> 5-Aminolevulinate + CoA + CO2 (R00830, EC 2.3.1.37). Catalysed by 5-aminolevulinate synthase: hemA (PQ455_04945).
  Glycine <=> L-Allothreonine. L-Allothreonine <=> Glycine + Acetaldehyde (R06171, EC 4.1.2.48). Catalysed by threonine aldolase: PQ455_09360.
  L-Threonine => 2-Oxobutanoate. L-Threonine <=> 2-Oxobutanoate + Ammonia (R00996, EC 4.3.1.19). Catalysed by threonine dehydratase: PQ455_16345, PQ455_18180.
  L-Serine <=> D-Serine (R00589, EC 5.1.1.10). Catalysed by amino-acid racemase: PQ455_11425, PQ455_20660.
  L-Serine => Phosphatidylserine. CDP-diacylglycerol + L-Serine <=> CMP + Phosphatidylserine (R01800, EC 2.7.8.8). Catalysed by CDP-diacylglycerol---serine O-phosphatidyltransferase: PQ455_07660.
  L-Serine => L-Tryptophan. L-Serine + Indoleglycerol phosphate <=> L-Tryptophan + D-Glyceraldehyde 3-phosphate + H2O (R02722, EC 4.2.1.20). Catalysed by tryptophan synthase alpha chain: trpA (PQ455_08750); tryptophan synthase beta chain: trpB (PQ455_08745).
  D-Glycerate <=> Hydroxypyruvate. D-Glycerate + NAD+ <=> Hydroxypyruvate + NADH + H+ (R01388, EC 1.1.1.81). Catalysed by glyoxylate/hydroxypyruvate reductase: PQ455_15805.
  D-Glycerate <=> Hydroxypyruvate. D-Glycerate + NADP+ <=> Hydroxypyruvate + NADPH + H+ (R01392, EC 1.1.1.79, 1.1.1.81). Catalysed by glyoxylate/hydroxypyruvate reductase: PQ455_15805.
  D-Glycerate => 2-Phospho-D-glycerate. D-Glycerate + ATP <=> 2-Phospho-D-glycerate + ADP (R08572, EC 2.7.1.165). Catalysed by glycerate 2-kinase: PQ455_02645, PQ455_02690.
  2-Phospho-D-glycerate <=> 3-Phospho-D-glycerate (R01518, EC 5.4.2.11). Catalysed by 2,3-bisphosphoglycerate-dependent phosphoglycerate mutase: gpmA (PQ455_17765).

## Modules complete in this genome
  Serine biosynthesis, glycerate-3P => serine (M00020)
  Threonine biosynthesis, aspartate => homoserine => threonine (M00018)
  Glycine cleavage system (M00621)
